A KEGG organism pathway
Organism: Aliarcobacter cibarius (Prokaryotes > Bacteria > Campylobacterota > Aliarcobacter)
The steps and any description are KEGG's general ones. This genome's genes are matched to them by orthology.

Reaction sequence 1:
Step 1: Benzene => Phenol. Benzene + Oxygen + NADH + H+ <=> Phenol + NAD+ + H2O (R10042, EC 1.14.13.244). Catalysed by phenol/toluene 2-monooxygenase (NADH) P3/A3: dmpN (ACBT_0277); phenol/toluene 2-monooxygenase (NADH) P1/A1: dmpL (ACBT_0279); phenol/toluene 2-monooxygenase (NADH) P2/A2: dmpM (ACBT_0278); phenol/toluene 2-monooxygenase (NADH) P4/A4: dmpO (ACBT_0276); phenol/toluene 2-monooxygenase (NADH) P5/A5: dmpP (ACBT_0275); phenol/toluene 2-monooxygenase (NADH) P0/A0: dmpK (ACBT_0280).
Step 2: Phenol => Catechol. Phenol + Oxygen + NADH + H+ <=> Catechol + NAD+ + H2O (R10043, EC 1.14.13.244). Catalysed by phenol/toluene 2-monooxygenase (NADH) P3/A3: dmpN; phenol/toluene 2-monooxygenase (NADH) P1/A1: dmpL; phenol/toluene 2-monooxygenase (NADH) P2/A2: dmpM; phenol/toluene 2-monooxygenase (NADH) P4/A4: dmpO; phenol/toluene 2-monooxygenase (NADH) P5/A5: dmpP; phenol/toluene 2-monooxygenase (NADH) P0/A0: dmpK.

Further reactions:
- 4-Chlorocatechol => 5-Chloro-2-hydroxymuconic semialdehyde. 4-Chlorocatechol + Oxygen <=> 5-Chloro-2-hydroxymuconic semialdehyde (R05406, EC 1.13.11.2). Catalysed by catechol 2,3-dioxygenase: dmpB (ACBT_0264).

Name of this pathway: Chlorocyclohexane and chlorobenzene degradation - Aliarcobacter cibarius
KEGG pathway acib00361
Class: Metabolism > Xenobiotics biodegradation and metabolism

Modules complete in this genome:
- Benzene degradation, benzene => catechol (M00548)
